# RNA processing > pre-mRNA splicing > U2-type-intron-specific major spliceosome > U2 small nuclear ribonucleoprotein particle (snRNP) > pre-mRNA splicing factor (SPF30)

Organism: Hordeum vulgare
Source: MapMan bin assignment (PLAZA 5.0)

Genes assigned to this bin (1):
- Horvu_MOREX_7H01G440200

Identifier: 16.2.1.2.6
Parent bin: RNA processing > pre-mRNA splicing > U2-type-intron-specific major spliceosome > U2 small nuclear ribonucleoprotein particle (snRNP)
